Peptidoglycan recycling in Solilutibacter tolerans

Class: Cell wall biogenesis. Proteins placed by automatic annotation (unreviewed entries).

Member: anhydro-N-acetylmuramic acid kinase (EC 2.7.1.170). Genes: anmK (SAMN05421546_0827, A0A1N6QWS6)
  1,6-anhydro-N-acetyl-beta-muramate + ATP + H2O = N-acetyl-D-muramate 6-phosphate + ADP + H(+) [RHEA:24952]
Member: UDP-N-acetylmuramate L-alanyl-gamma-D-glutamyl-meso-2,6-diaminoheptanedioate ligase (EC 6.3.2.45). Genes: mpl (SAMN05421546_1681, A0A1N6UJZ9)
  UDP-N-acetyl-alpha-D-muramate + L-alanyl-gamma-D-glutamyl-meso-2,6-diaminopimelate + ATP = UDP-N-acetyl-alpha-D-muramoyl-L-alanyl-gamma-D-glutamyl-meso-2,6-diaminopimelate + ADP + phosphate + H(+) [RHEA:29563]
Other members. Genes: nagZ (SAMN05421546_1810, A0A1N6VKR4)
